Pyrimidine metabolism in Arthrobacter globiformis NBRC 12137
Subsystem of EMBL GEMs Arthrobacter globiformis NBRC 12137, a genome-scale metabolic model of Arthrobacter globiformis NBRC 12137. It holds 3 reactions and 2 genes.
The model file names no subsystems; reactions are grouped by the subsystem or pathway that their identifiers have in BiGG, VMH, KEGG or MetaCyc, so a group may be only a fragment of its pathway.

reaction | equation | compartment | EC | gene rule | PMID
DCTPD2: DCTP deaminase | CTP + H+ + H2O -> Ammonium + UTP | cytosol | 3.5.4.13 | dcd | -
ITCY: ITP:cytidine 5'-phosphotransferase | Cytidine + ITP -> CMP + H+ + IDP | cytosol | 2.7.1.48 | ARGLB_RS21970 | -
URIK3: Uridine kinase (ITP:Uridine) | ITP + Uridine -> H+ + IDP + UMP | cytosol | 2.7.1.48 | ARGLB_RS21970 | -

Genes: dcd, ARGLB_RS21970